Organism: Marchantia polymorpha
Source: MapMan bin assignment (PLAZA 5.0)

Genes assigned to this bin (1):
- Mapoly0094s0006

MapMan bin: External stimuli response > temperature > cold response > cold sensor (COLD1)
Identifier: 26.4.3.1
Parent bin: External stimuli response > temperature > cold response
